L-threonine biosynthesis in Pyrococcus furiosus DSM 3638

Class: Amino-acid biosynthesis. Proteins placed by automatic annotation (unreviewed entries).

Sub-pathway: L-threonine from L-aspartate
Step 5 of 5: threonine synthase (EC 4.2.3.1). Genes: PF1055 (Q8U1Z8)
  O-phospho-L-homoserine + H2O = L-threonine + phosphate [RHEA:10840]

Not placed at a step:
Other members. Genes: PF1104 (Q8U1V1)
